AGORA2 Enterococcus faecalis ERR2221236: Glyoxylate and dicarboxylate metabolism
Organism: Enterococcus faecalis ERR2221236
3 reactions and 2 genes.

reaction | equation | compartment | EC | gene rule | PMID
Phosphoglycolate Phosphatase | 2-phosphonatoglycolate(3-) + H2O -> glycolate + phosphate | cytosol | 3.1.3.18 | ERR2221236.contigs.RAST.CDS.149 | -
tartronate semialdehyde reductase irreversible | 2-Hydroxy-3-oxopropanoate + H+ + NADH -> D-glycerate + NAD+ | cytosol | - | ERR2221236.contigs.RAST.CDS.299 | -
tartronate semialdehyde reductase, NADP | 2-Hydroxy-3-oxopropanoate + H+ + NADPH <-> D-glycerate + NADP+ | cytosol | 1.1.1.60 | ERR2221236.contigs.RAST.CDS.299 | -